Urea cycle in Bacillus altitudinis 41KF2b
Subsystem of AGORA2 Bacillus altitudinis 41KF2b, a genome-scale metabolic model of Bacillus altitudinis 41KF2b, version 2.01. It holds 8 reactions and 11 genes.

- Acetyl-CoA + L-glutamate => N-acetyl-L-glutamate(2-) + CoA + H+ in the cytosol. N-acetylglutamate synthase (EC 2.3.1.1), encoded by g.239788.CDS.406 or g.239788.CDS.2402 or g.239788.CDS.2205. MetaNetX MNXR30582.
- N(2)-acetyl-L-ornithine + H2O <=> Acetate + Ornithine in the cytosol. Acetylornithine deacetylase, reversible (EC 3.5.1.14, 3.5.1.16), encoded by g.239788.CDS.3329 or (g.239788.CDS.2386 or g.239788.CDS.73). MetaNetX MNXR30607.
- Carbamoyl phosphate + Ornithine <=> L-citrulline + H+ + phosphate in the cytosol. ornithine carbamoyltransferase (EC 2.1.3.3), encoded by g.239788.CDS.595. MetaNetX MNXR51003.
- H+ + Ornithine => CO2 + Putrescine in the cytosol. Ornithine Decarboxylase (EC 4.1.1.17), encoded by g.239788.CDS.1999. Rhea 22967; KEGG R00670; MetaNetX MNXR102209.
- S-Adenosylmethioninamine + Putrescine => 5-Methylthioadenosine + H+ + Spermidine in the cytosol. Spermidine Synthase (EC 2.5.1.16), encoded by g.239788.CDS.1043. KEGG R01920; MetaNetX MNXR95860.
- 2-acetamido-5-oxopentanoate + NADP+ + phosphate <=> N-acetyl-L-gamma-glutamyl phosphate(3-) + H+ + NADPH in the cytosol. N-acetyl-g-glutamyl-phosphate reductase (EC 1.2.1.38), encoded by g.239788.CDS.149. MetaNetX MNXR571.
- L-arginine + H2O => Ornithine + Urea in the cytosol. Arginase (EC 3.5.3.1), encoded by g.239788.CDS.3432. Rhea 20572; KEGG R00551; MetaNetX MNXR95945.
- L-Glutamate 5-semialdehyde => 1-Pyrroline-5-carboxylate + H2O + H+ in the cytosol. L-Glutamate 5-Semialdehyde Dehydratase (Spontaneous), no gene assigned. Rhea 28237; KEGG R03314; MetaNetX MNXR99897.

Genes: g.239788.CDS.406, g.239788.CDS.2402, g.239788.CDS.2205, g.239788.CDS.3329, g.239788.CDS.2386, g.239788.CDS.73, g.239788.CDS.149, g.239788.CDS.3432, g.239788.CDS.595, g.239788.CDS.1999, g.239788.CDS.1043